Organism: Haloactinospora alba. Proteins placed by automatic annotation (unreviewed entries).

Sub-pathway: (S)-allantoin from urate
Step 1 of 3: factor independent urate hydroxylase (EC 1.7.3.3). Genes: FHX37_0969 (A0A543NH49)
  urate + O2 + H2O = 5-hydroxyisourate + H2O2 [RHEA:21368]

Pathway: urate degradation (purine metabolism) in Haloactinospora alba.
